A KEGG organism pathway
Organism: Faucicola osloensis (Prokaryotes > Bacteria > other Gammaproteobacteria > Faucicola)
Genes are placed on KEGG's reference pathway by orthology. The organism may not use every step.

## Reaction sequence 1 (genes listed for only part of it)
1) Sulfur-carrier protein => Adenylyl-[sulfur-carrier protein]. Reaction R07459. No gene is listed for this step.
2) Adenylyl-[sulfur-carrier protein] => Thiocarboxy-[sulfur-carrier protein]. Reaction R07461. No gene is listed for this step.
3) New starting compound: L-Tyrosine => Iminoglycine. Reaction R10246. No gene is listed for this step.
4) 1-Deoxy-D-xylulose 5-phosphate + Iminoglycine + Thiocarboxy-[sulfur-carrier protein] => 2-[(2R,5Z)-2-Carboxy-4-methylthiazol-5(2H)-ylidene]ethyl phosphate. 1-Deoxy-D-xylulose 5-phosphate + Iminoglycine + Thiocarboxy-[sulfur-carrier protein] <=> 2-[(2R,5Z)-2-Carboxy-4-methylthiazol-5(2H)-ylidene]ethyl phosphate + Sulfur-carrier protein + 2 H2O (R10247, EC 2.8.1.10). Catalysed by thiazole synthase: AXE82_04020.
5) 2-[(2R,5Z)-2-Carboxy-4-methylthiazol-5(2H)-ylidene]ethyl phosphate => 2-(2-Carboxy-4-methylthiazol-5-yl)ethyl phosphate. Reaction R09977. No gene is listed for this step.
6) New starting compound: Aminoimidazole ribotide => 4-Amino-2-methyl-5-(phosphooxymethyl)pyrimidine. Aminoimidazole ribotide + S-Adenosyl-L-methionine <=> 4-Amino-2-methyl-5-(phosphooxymethyl)pyrimidine + 5'-Deoxyadenosine + L-Methionine + Formate + CO (R03472, EC 4.1.99.17). Catalysed by phosphomethylpyrimidine synthase: AXE82_07380.
7) 4-Amino-2-methyl-5-(phosphooxymethyl)pyrimidine => 4-Amino-5-hydroxymethyl-2-methylpyrimidine diphosphate. ATP + 4-Amino-2-methyl-5-(phosphooxymethyl)pyrimidine <=> ADP + 4-Amino-5-hydroxymethyl-2-methylpyrimidine diphosphate (R04509, EC 2.7.4.7). Catalysed by hydroxymethylpyrimidine/phosphomethylpyrimidine kinase: AXE82_05110.
8) 4-Amino-5-hydroxymethyl-2-methylpyrimidine diphosphate + 2-(2-Carboxy-4-methylthiazol-5-yl)ethyl phosphate => Thiamin monophosphate. 4-Amino-5-hydroxymethyl-2-methylpyrimidine diphosphate + 2-(2-Carboxy-4-methylthiazol-5-yl)ethyl phosphate <=> Thiamin monophosphate + Diphosphate + CO2 (R10712, EC 2.5.1.3). Catalysed by thiamine-phosphate pyrophosphorylase: AXE82_01570.
9) Thiamin monophosphate => Thiamin diphosphate. ATP + Thiamin monophosphate <=> ADP + Thiamin diphosphate (R00617, EC 2.7.4.16). Catalysed by thiamine-monophosphate kinase: AXE82_08270.

## Reaction sequence 2 (genes listed for only part of it)
1) 5-(2-Hydroxyethyl)-4-methylthiazole => 4-Methyl-5-(2-phosphooxyethyl)thiazole. Reaction R04448. No gene is listed for this step.
2) New starting compound: 4-Amino-5-hydroxymethyl-2-methylpyrimidine => 4-Amino-2-methyl-5-(phosphooxymethyl)pyrimidine. ATP + 4-Amino-5-hydroxymethyl-2-methylpyrimidine <=> ADP + 4-Amino-2-methyl-5-(phosphooxymethyl)pyrimidine (R03471, EC 2.7.1.49). Catalysed by hydroxymethylpyrimidine/phosphomethylpyrimidine kinase: AXE82_05110.
3) 4-Amino-2-methyl-5-(phosphooxymethyl)pyrimidine => 4-Amino-5-hydroxymethyl-2-methylpyrimidine diphosphate. Reaction R04509 (AXE82_05110), as in step 7 of reaction sequence 1.
4) 4-Amino-5-hydroxymethyl-2-methylpyrimidine diphosphate + 4-Methyl-5-(2-phosphooxyethyl)thiazole => Thiamin monophosphate. 4-Amino-5-hydroxymethyl-2-methylpyrimidine diphosphate + 4-Methyl-5-(2-phosphooxyethyl)thiazole <=> Diphosphate + Thiamin monophosphate (R03223, EC 2.5.1.3). Catalysed by thiamine-phosphate pyrophosphorylase: AXE82_01570.

## Further reactions
Thiamin monophosphate => Thiamine. Thiamin monophosphate + H2O <=> Thiamine + Orthophosphate (R02135, EC 3.1.3.100). Catalysed by ribosome biogenesis GTPase / thiamine phosphate phosphatase: AXE82_02750.
Thiamin diphosphate => Thiamin monophosphate. Thiamin diphosphate + H2O <=> Thiamin monophosphate + Orthophosphate (R00615, EC 3.6.1.-). Catalysed by ribosome biogenesis GTPase / thiamine phosphate phosphatase: AXE82_02750.
Thiamin diphosphate => Thiamin triphosphate. Thiamin diphosphate + ADP <=> Thiamin triphosphate + AMP (R11319, EC 2.7.4.3). Catalysed by adenylate kinase: AXE82_02165.
D-Glyceraldehyde 3-phosphate + Pyruvate => 1-Deoxy-D-xylulose 5-phosphate. Pyruvate + D-Glyceraldehyde 3-phosphate <=> 1-Deoxy-D-xylulose 5-phosphate + CO2 (R05636, EC 2.2.1.7). Catalysed by 1-deoxy-D-xylulose-5-phosphate synthase: AXE82_04155.
[Enzyme]-cysteine + L-Cysteine => [Enzyme]-S-sulfanylcysteine. [Enzyme]-cysteine + L-Cysteine <=> [Enzyme]-S-sulfanylcysteine + L-Alanine (R07460, EC 2.8.1.7). Catalysed by cysteine desulfurase: AXE82_01180.

This pathway is Thiamine metabolism - Faucicola osloensis.
KEGG pathway mos00730
Class: Metabolism > Metabolism of cofactors and vitamins
